Cofactor and Prosthetic Group Biosynthesis in Agreia bicolorata VKM Ac 1804
Subsystem of EMBL GEMs Agreia bicolorata VKM Ac 1804, a genome-scale metabolic model of Agreia bicolorata VKM Ac 1804. It holds 115 reactions and 99 genes.
The model file names no subsystems; reactions are grouped by the subsystem or pathway that their identifiers have in BiGG, VMH, KEGG or MetaCyc, so a group may be only a fragment of its pathway.

1. 4-aminobenzoate synthase, EC 4.1.3.38
   4-amino-4-deoxychorismate → 4-Aminobenzoate + H+ + Pyruvate  (cytosol)
   Genes: WP_044439192.1 or WP_044440825.1

2. Dihydropteroate synthase, EC 2.5.1.15
   4-Aminobenzoate + 6-hydroxymethyl-dihydropterin pyrophosphate → Dihydropteroate + Diphosphate  (cytosol)
   Genes: WP_044440373.1 or WP_044442220.1

3. Dihydrofolate synthase, EC 6.3.2.17
   ATP + Dihydropteroate + L-Glutamate → ADP + 7,8-Dihydrofolate + H+ + Phosphate  (cytosol)
   Genes: WP_084606186.1

4. Dihydrofolate reductase, EC 1.5.1.3
   7,8-Dihydrofolate + H+ + NADPH ⇌ NADP+ + 5,6,7,8-Tetrahydrofolate  (cytosol)
   Genes: WP_044441655.1 or WP_044442632.1

5. 1-deoxy-D-xylulose 5-phosphate synthase, EC 2.2.1.7
   Glyceraldehyde 3-phosphate + H+ + Pyruvate → CO2 + 1-deoxy-D-xylulose 5-phosphate  (cytosol)
   Genes: WP_044438440.1

6. 1-deoxy-D-xylulose reductoisomerase, EC 1.1.1.267
   1-deoxy-D-xylulose 5-phosphate + H+ + NADPH → 2-C-methyl-D-erythritol 4-phosphate + NADP+  (cytosol)
   Genes: WP_044438668.1

7. 2-C-methyl-D-erythritol 4-phosphate cytidylyltransferase, EC 2.7.7.60
   2-C-methyl-D-erythritol 4-phosphate + CTP + H+ → 4-(cytidine 5'-diphospho)-2-C-methyl-D-erythritol + Diphosphate  (cytosol)

8. 4-(cytidine 5'-diphospho)-2-C-methyl-D-erythritol kinase, EC 2.7.1.148
   4-(cytidine 5'-diphospho)-2-C-methyl-D-erythritol + ATP → 2-phospho-4-(cytidine 5'-diphospho)-2-C-methyl-D-erythritol + ADP + H+  (cytosol)
   Genes: WP_044439120.1

9. 2-C-methyl-D-erythritol 2,4-cyclodiphosphate synthase, EC 4.6.1.12
   2-phospho-4-(cytidine 5'-diphospho)-2-C-methyl-D-erythritol → 2-C-methyl-D-erythritol 2,4-cyclodiphosphate + CMP  (cytosol)
   Genes: WP_044440471.1

10. 2C-methyl-D-erythritol 2,4 cyclodiphosphate dehydratase
   2-C-methyl-D-erythritol 2,4-cyclodiphosphate + NADH → 1-hydroxy-2-methyl-2-(E)-butenyl 4-diphosphate + H2O + NAD+  (cytosol)
   Genes: WP_044439260.1

11. 1-hydroxy-2-methyl-2-(E)-butenyl 4-diphosphate reductase (dmpp), EC 1.17.1.2
   H+ + 1-hydroxy-2-methyl-2-(E)-butenyl 4-diphosphate + NADH → Dimethylallyl diphosphate + H2O + NAD+  (cytosol)
   Genes: WP_044438963.1 or WP_044443396.1

12. Dimethylallyltranstransferase, EC 2.5.1.1
   Dimethylallyl diphosphate + Isopentenyl diphosphate → Geranyl diphosphate + Diphosphate  (cytosol)
   Genes: WP_044443211.1 or WP_078713131.1 or WP_084605916.1

13. Geranyltranstransferase, EC 2.5.1.10
   Geranyl diphosphate + Isopentenyl diphosphate → Farnesyl diphosphate + Diphosphate  (cytosol)
   Genes: WP_044438972.1 or WP_078713131.1 or WP_084605916.1

14. Octaprenyl pyrophosphate synthase, EC 2.5.1.90
   Farnesyl diphosphate + 5 Isopentenyl diphosphate → All-trans-Octaprenyl diphosphate + 5 Diphosphate  (cytosol)
   Genes: WP_078713131.1

15. 1,4-dihydroxy-2-naphthoate octaprenyltransferase
   1,4-Dihydroxy-2-naphthoate + All-trans-Octaprenyl diphosphate → 2-Demethylmenaquinone 8 + CO2 + H+ + Diphosphate  (cytosol)
   Genes: WP_044442758.1

16. Isopentenyl-diphosphate D-isomerase, EC 5.3.3.2
   Isopentenyl diphosphate ⇌ Dimethylallyl diphosphate  (cytosol)
   Genes: WP_044439647.1

17. 1-hydroxy-2-methyl-2-(E)-butenyl 4-diphosphate reductase (ipdp), EC 1.17.1.2
   H+ + 1-hydroxy-2-methyl-2-(E)-butenyl 4-diphosphate + NADH → H2O + Isopentenyl diphosphate + NAD+  (cytosol)
   Genes: WP_044438963.1 or WP_044443396.1

18. Pyridoxine 5'-phosphate synthase
   1-deoxy-D-xylulose 5-phosphate + NAD+ + O-Phospho-4-hydroxy-L-threonine → CO2 + H+ + 2 H2O + NADH + Pyridoxine 5'-phosphate + Phosphate  (cytosol)

19. Pyridoxine 5'-phosphate oxidase, EC 1.4.3.5
   O2 + Pyridoxine 5'-phosphate → Hydrogen peroxide + Pyridoxal 5'-phosphate  (cytosol)
   Genes: WP_052521535.1 or WP_084605896.1

20. Alanine transaminase
   L-Alanine + Pyridoxal 5'-phosphate → Pyridoxamine 5'-phosphate + Pyruvate  (cytosol)

21. Hypothetical enyme, EC 3.1.3.74
   H2O + Pyridoxamine 5'-phosphate → Phosphate + Pyridoxamine  (cytosol)
   Genes: WP_044439700.1

22. Pyridoxamine kinase, EC 2.7.1.35
   ATP + Pyridoxamine → ADP + H+ + Pyridoxamine 5'-phosphate  (cytosol)

23. Pyridoxamine 5'-phosphate oxidase, EC 1.4.3.5
   H2O + O2 + Pyridoxamine 5'-phosphate → Hydrogen peroxide + Ammonium + Pyridoxal 5'-phosphate  (cytosol)
   Genes: WP_052521535.1

24. Pyridoxal 5-phosphate phosphatase, EC 3.1.3.74
   H2O + Pyridoxal 5'-phosphate → Phosphate + Pyridoxal  (cytosol)
   Genes: WP_044439700.1 or WP_044442420.1

25. Pyridoxal kinase, EC 2.7.1.35
   ATP + Pyridoxal → ADP + H+ + Pyridoxal 5'-phosphate  (cytosol)

26. Pyridoxine 5-phosphate phosphatase, EC 3.1.3.74
   H2O + Pyridoxine 5'-phosphate → Phosphate + Pyridoxine  (cytosol)
   Genes: WP_044439700.1 or WP_044442420.1

27. Aspartate 1-decarboxylase, EC 4.1.1.15
   L-Aspartate + H+ → Beta-Alanine + CO2  (cytosol)
   Genes: WP_044440802.1

28. Pantothenate synthase, EC 6.3.2.1
   Beta-Alanine + ATP + (R)-Pantoate → AMP + H+ + (R)-Pantothenate + Diphosphate  (cytosol)
   Genes: WP_044439850.1

29. Pantothenate kinase, EC 2.7.1.33
   ATP + (R)-Pantothenate → D-4'-Phosphopantothenate + ADP + H+  (cytosol)
   Genes: WP_044440058.1

30. Phosphopantothenate-cysteine ligase, EC 6.3.2.5
   D-4'-Phosphopantothenate + CTP + L-Cysteine → N-((R)-4-Phosphopantothenoyl)-L-cysteine + CMP + H+ + Diphosphate  (cytosol)
   Genes: WP_044439188.1

31. Phosphopantothenoylcysteine decarboxylase, EC 4.1.1.36
   N-((R)-4-Phosphopantothenoyl)-L-cysteine + H+ → CO2 + Pantetheine 4'-phosphate  (cytosol)
   Genes: WP_044439188.1

32. Pantetheine-phosphate adenylyltransferase, EC 2.7.7.3
   ATP + H+ + Pantetheine 4'-phosphate → Dephospho-CoA + Diphosphate  (cytosol)
   Genes: WP_044442179.1

33. Dephospho-CoA kinase, EC 2.7.1.24
   ATP + Dephospho-CoA → ADP + CoA + H+  (cytosol)
   Genes: WP_044443394.1

34. L-aspartate oxidase
   L-Aspartate + Ubiquinone-8 → H+ + Iminoaspartate + Ubiquinol-8  (cytosol)
   Genes: WP_044443715.1

35. Quinolinate synthase, EC 2.5.1.72
   Dihydroxyacetone phosphate + Iminoaspartate → 2 H2O + Phosphate + Quinolinate  (cytosol)
   Genes: WP_044443714.1

36. Nicotinate-nucleotide diphosphorylase (carboxylating), EC 2.4.2.19
   2 H+ + 5-Phospho-alpha-D-ribose 1-diphosphate + Quinolinate → CO2 + Nicotinate D-ribonucleotide + Diphosphate  (cytosol)
   Genes: WP_044443770.1

37. L-aspartate oxidase
   L-Aspartate + Menaquinone 8 → H+ + Iminoaspartate + Menaquinol 8  (cytosol)
   Genes: WP_044443715.1

38. L-aspartate oxidase, EC 1.5.99
   L-Aspartate + Fumarate → H+ + Iminoaspartate + Succinate  (cytosol)
   Genes: WP_044443715.1

39. L-aspartate oxidase, EC 1.4.3.16
   L-Aspartate + O2 → H+ + Hydrogen peroxide + Iminoaspartate  (cytosol)
   Genes: WP_044443715.1

40. Chorismate pyruvate lyase, EC 4.1.3.40
   Chorismate → 4-Hydroxybenzoate + Pyruvate  (cytosol)

41. Cyclic pyranopterin monophosphate synthase, EC 4.1.99.18
   GTP + H2O → Cyclic pyranopterin monophosphate + Diphosphate  (cytosol)
   Genes: WP_044442085.1 and WP_078715161.1

42. Molybdopterin synthase
   Cyclic pyranopterin monophosphate + Cu2+ + 2 MoaD Protein with thiocarboxylate → 5 H+ + 2 MoaD Protein with carboxylate + Molybdopterin  (cytosol)

43. Molybdopterin synthase sulfurylase
   ATP + H+ + MoaD Protein with carboxylate → MoaD Protein with bound AMP + Diphosphate  (cytosol)
   Genes: WP_044441729.1

44. MoaD sulfuration (nadh, assumed)
   IscS with bound sulfur + MoaD Protein with bound AMP + NADH → AMP + IscS sulfur acceptor protein + MoaD Protein with thiocarboxylate + NAD+  (cytosol)

45. ISC Cysteine desulfuration
   L-Cysteine + IscS sulfur acceptor protein → L-Alanine + IscS with bound sulfur  (cytosol)
   Genes: WP_044443716.1

46. Molybdopterin adenylyltransferase, EC 2.7.7.75
   ATP + H+ + Molybdopterin → Adenylated molybdopterin + Diphosphate  (cytosol)
   Genes: WP_044442087.1

47. Bis-molybdenum cofactor synthase
   Molybdenum cofactor + Adenylated molybdopterin → AMP + Bis-molybdenum cofactor + Cu2+  (cytosol)
   Genes: WP_044439498.1 or WP_044442323.1

48. Bis-molybdopterin guanine dinucleotide synthase (single GDP)
   Bis-molybdenum cofactor + GTP + H+ → Bis-molybdopterin mono-guanine dinucleotide + Diphosphate  (cytosol)

49. Bis-molybdopterin guanine dinucleotide synthase
   Bis-molybdopterin mono-guanine dinucleotide + GTP + H+ → Bis-molybdopterin guanine dinucleotide + Diphosphate  (cytosol)

50. Molybdenum cofactor synthase
   2 H+ + Molybdate + Adenylated molybdopterin → AMP + Cu2+ + H2O + Molybdenum cofactor  (cytosol)
   Genes: WP_044439498.1 or WP_044442323.1

51. 3,4-Dihydroxy-2-butanone-4-phosphate synthase, EC 4.1.99.12
   D-Ribulose 5-phosphate → 3,4-dihydroxy-2-butanone 4-phosphate + Formate + H+  (cytosol)

52. Riboflavin synthase, EC 2.5.1.78
   4-(1-D-Ribitylamino)-5-aminouracil + 3,4-dihydroxy-2-butanone 4-phosphate → 6,7-Dimethyl-8-(1-D-ribityl)lumazine + 2 H2O + Phosphate  (cytosol)
   Genes: WP_044441775.1 and WP_044441777.1

53. Riboflavin synthase, EC 2.5.1.9
   2 6,7-Dimethyl-8-(1-D-ribityl)lumazine → 4-(1-D-Ribitylamino)-5-aminouracil + Riboflavin  (cytosol)
   Genes: WP_044441775.1 and WP_044441777.1

54. Riboflavin kinase, EC 2.7.1.26
   ATP + Riboflavin → ADP + FMN + H+  (cytosol)
   Genes: WP_044438635.1 or WP_044443304.1

55. FMN adenylyltransferase, EC 2.7.7.2
   ATP + FMN + H+ → FAD + Diphosphate  (cytosol)
   Genes: WP_044438635.1

56. FMN reductase, EC 1.5.1.42
   FMN + H+ + NADH → Reduced FMN + NAD+  (cytosol)
   Genes: WP_044440704.1 or WP_044440846.1 or WP_044443438.1

57. FMN reductase, EC 1.5.1.39
   FMN + H+ + NADPH → Reduced FMN + NADP+  (cytosol)
   Genes: WP_044440846.1 or WP_044443438.1

58. Erythrose 4-phosphate dehydrogenase, EC 1.2.1.72
   D-Erythrose 4-phosphate + H2O + NAD+ ⇌ 4-Phospho-D-erythronate + 2 H+ + NADH  (cytosol)
   Genes: WP_044439792.1

59. Erythronate 4-phosphate (4per) dehydrogenase, EC 1.1.1.290
   4-Phospho-D-erythronate + NAD+ ⇌ H+ + NADH + 2-Oxo-3-hydroxy-4-phosphobutanoate  (cytosol)
   Genes: WP_044440184.1

60. O-Phospho-4-hydroxy-L-threonine:2-oxoglutarate aminotransferase, EC 2.6.1.52
   L-Glutamate + 2-Oxo-3-hydroxy-4-phosphobutanoate ⇌ 2-Oxoglutarate + O-Phospho-4-hydroxy-L-threonine  (cytosol)
   Genes: WP_044443811.1

61. 2-oxoglutarate decarboxylase, EC 4.1.1.71
   2-Oxoglutarate + H+ + Thiamine diphosphate → CO2 + Succinate semialdehyde-thiamin diphosphate anion  (cytosol)
   Genes: WP_044442549.1

62. 2-succinyl-6-hydroxy-2,4-cyclohexadiene 1-carboxylate synthase
   Isochorismate + Succinate semialdehyde-thiamin diphosphate anion → 2-Succinyl-6-hydroxy-2,4-cyclohexadiene-1-carboxylate + Pyruvate + Thiamine diphosphate  (cytosol)
   Genes: WP_044442549.1

63. O-succinylbenzoate-CoA synthase, EC 4.2.1.113
   2-Succinyl-6-hydroxy-2,4-cyclohexadiene-1-carboxylate → H2O + O-Succinylbenzoate  (cytosol)
   Genes: WP_044441634.1 or WP_044442532.1

64. O-succinylbenzoate-CoA ligase, EC 6.2.1.26
   ATP + CoA + O-Succinylbenzoate → AMP + Diphosphate + O-Succinylbenzoyl-CoA  (cytosol)
   Genes: WP_044442544.1

65. Naphthoate synthase, EC 4.1.3.36
   O-Succinylbenzoyl-CoA → CoA + 1,4-Dihydroxy-2-naphthoate  (cytosol)
   Genes: WP_044442537.1

66. 4-Hydroxy-L-threonine synthase, EC 4.2.3.1
   H2O + O-Phospho-4-hydroxy-L-threonine → 4-Hydroxy-L-threonine + Phosphate  (cytosol)
   Genes: WP_044438728.1

67. 4-Hydroxy-L-threonine kinase, EC 2.7.1
   4-Hydroxy-L-threonine + ATP → ADP + H+ + O-Phospho-4-hydroxy-L-threonine  (cytosol)

68. GDP diphosphokinase, EC 2.7.6.5
   ATP + GDP → AMP + H+ + Guanosine 3',5'-bis(diphosphate)  (cytosol)

69. Guanosine-3',5'-bis(diphosphate) 3'-diphosphatase, EC 3.1.7.2
   H2O + Guanosine 3',5'-bis(diphosphate) → GDP + Diphosphate  (cytosol)
   Genes: WP_078715521.1

70. Glutathione oxidoreductase, EC 1.8.1.7
   Oxidized glutathione + H+ + NADPH ⇌ 2 Reduced glutathione + NADP+  (cytosol)

71. GTP cyclohydrolase I, EC 3.5.4.16
   GTP + H2O → 2-Amino-4-hydroxy-6-(erythro-1,2,3-trihydroxypropyl)dihydropteridine triphosphate + Formate + H+  (cytosol)
   Genes: WP_044439839.1

72. Dihydroneopterin triphosphate pyrophosphatase, EC 3.6.1.67
   2-Amino-4-hydroxy-6-(erythro-1,2,3-trihydroxypropyl)dihydropteridine triphosphate + H2O → Dihydroneopterin monophosphate + H+ + Diphosphate  (cytosol)
   Genes: WP_044439870.1 or WP_044440146.1 or WP_084605925.1

73. Dihydroneopterin monophosphate dephosphorylase, EC 3.6.1.-
   Dihydroneopterin monophosphate + H2O → Dihydroneopterin + Phosphate  (cytosol)
   Genes: WP_084605925.1

74. Dihydroneopterin aldolase reversible, EC 4.1.2.25
   Dihydroneopterin ⇌ 6-hydroxymethyl dihydropterin + Glycolaldehyde  (cytosol)
   Genes: WP_044439840.1

75. 6-hydroxymethyl-dihydropterin pyrophosphokinase, EC 2.7.6.3
   6-hydroxymethyl dihydropterin + ATP → 6-hydroxymethyl-dihydropterin pyrophosphate + AMP + H+  (cytosol)
   Genes: WP_044439842.1

76. GTP cyclohydrolase II (25drapp), EC 3.5.4.25
   GTP + 3 H2O → 2,5-Diamino-6-(ribosylamino)-4-(3H)-pyrimidinone 5'-phosphate + Formate + 2 H+ + Diphosphate  (cytosol)

77. Diaminohydroxyphosphoribosylaminopryrimidine deaminase (25drapp), EC 3.5.4.26
   2,5-Diamino-6-(ribosylamino)-4-(3H)-pyrimidinone 5'-phosphate + H+ + H2O → 5-Amino-6-(5'-phosphoribosylamino)uracil + Ammonium  (cytosol)
   Genes: WP_044441778.1

78. 5-amino-6-(5-phosphoribosylamino)uracil reductase, EC 1.1.1.193
   5-Amino-6-(5'-phosphoribosylamino)uracil + H+ + NADPH → 5-Amino-6-(5'-phosphoribitylamino)uracil + NADP+  (cytosol)
   Genes: WP_044442366.1

79. Pyrimidine phosphatase, EC 3.1.3.-
   5-Amino-6-(5'-phosphoribitylamino)uracil + H2O → 4-(1-D-Ribitylamino)-5-aminouracil + Phosphate  (cytosol)

80. GTP diphosphokinase, EC 2.7.6.5
   ATP + GTP → AMP + Guanosine 3'-diphosphate 5'-triphosphate + H+  (cytosol)
   Genes: WP_044438409.1 or WP_052521463.1

81. Guanosine 3'-diphosphate 5'-triphosphate 3'-diphosphatase, EC 3.1.7.2
   Guanosine 3'-diphosphate 5'-triphosphate + H2O → GTP + Diphosphate  (cytosol)
   Genes: WP_078715521.1

82. Hydroxyethylthiazole kinase, EC 2.7.1.50
   4-Methyl-5-(2-hydroxyethyl)-thiazole + ATP → 4-Methyl-5-(2-phosphoethyl)-thiazole + ADP + H+  (cytosol)

83. Thiamine-phosphate diphosphorylase, EC 2.5.1.3
   2-Methyl-4-amino-5-hydroxymethylpyrimidine diphosphate + 4-Methyl-5-(2-phosphoethyl)-thiazole + H+ → Diphosphate + Thiamin monophosphate  (cytosol)
   Genes: WP_084606021.1

84. Thiamine-phosphate kinase, EC 2.7.4.16
   ATP + Thiamin monophosphate → ADP + Thiamine diphosphate  (cytosol)
   Genes: WP_044442359.1

85. Hydroxymethylpyrimidine kinase (ATP), EC 2.7.1.49
   4-Amino-5-hydroxymethyl-2-methylpyrimidine + ATP → 4-Amino-2-methyl-5-phosphomethylpyrimidine + ADP + H+  (cytosol)
   Genes: WP_044441483.1

86. Phosphomethylpyrimidine kinase, EC 2.7.4.7
   4-Amino-2-methyl-5-phosphomethylpyrimidine + ATP → 2-Methyl-4-amino-5-hydroxymethylpyrimidine diphosphate + ADP  (cytosol)
   Genes: WP_044441483.1

87. Isochorismate synthase, EC 5.4.4.2
   Chorismate ⇌ Isochorismate  (cytosol)
   Genes: WP_084606157.1

88. Isochorismatase, EC 3.3.2.1
   H2O + Isochorismate → 2,3-Dihydro-2,3-dihydroxybenzoate + Pyruvate  (cytosol)

89. 2,3-dihydro-2,3-dihydroxybenzoate dehydrogenase, EC 1.3.1.28
   2,3-Dihydro-2,3-dihydroxybenzoate + NAD+ ⇌ 2,3-Dihydroxybenzoate + H+ + NADH  (cytosol)
   Genes: WP_044439942.1 or WP_084605875.1

90. 2,3-dihydroxybenzoate adenylate synthase, EC 2.7.7.58
   2,3-Dihydroxybenzoate + ATP + H+ → (2,3-Dihydroxybenzoyl)adenylate + Diphosphate  (cytosol)

91. Enterochelin synthase
   3 (2,3-Dihydroxybenzoyl)adenylate + 3 L-seryl-AMP → 6 AMP + Enterochelin + 9 H+  (cytosol)

92. 3-methyl-2-oxobutanoate hydroxymethyltransferase, EC 2.1.2.11
   3-Methyl-2-oxobutanoate + H2O + 5,10-Methylenetetrahydrofolate → 2-Dehydropantoate + 5,6,7,8-Tetrahydrofolate  (cytosol)
   Genes: WP_044438476.1

93. 2-dehydropantoate 2-reductase, EC 1.1.1.169
   2-Dehydropantoate + H+ + NADPH → NADP+ + (R)-Pantoate  (cytosol)
   Genes: WP_044438647.1 or WP_044442264.1

94. NAD diphosphatase, EC 3.6.1.9
   H2O + NAD+ → AMP + 2 H+ + NMN  (cytosol)
   Genes: WP_044438874.1 or WP_084606174.1

95. Nicotinamide-nucleotide adenylyltransferase, EC 2.7.7.18
   ATP + H+ + NMN → NAD+ + Diphosphate  (cytosol)
   Genes: WP_044440932.1

96. NAD kinase, EC 2.7.1.23
   ATP + NAD+ → ADP + H+ + NADP+  (cytosol)
   Genes: WP_044443928.1

97. NAD nucleosidase, EC 3.5.1.-
   H2O + NAD+ → ADPribose + H+ + Nicotinamide  (cytosol)

98. Nicotinamidase, EC 3.5.1.19
   H2O + Nicotinamide → Nicotinate + Ammonium  (cytosol)
   Genes: WP_044439451.1 or WP_044441765.1 or WP_044443553.1

99. NAD synthase (nh3), EC 6.3.1.5
   ATP + Deamino-NAD+ + Ammonium → AMP + H+ + NAD+ + Diphosphate  (cytosol)
   Genes: WP_044440830.1

100. Ribosylnicotinamide kinase, EC 2.7.1.22
   ATP + N Ribosylnicotinamide C11H15N2O5 → ADP + H+ + NMN  (cytosol)
   Genes: WP_052521316.1

101. (L-seryl)adenylate synthase
   ATP + H+ + L-Serine ⇌ Diphosphate + L-seryl-AMP  (cytosol)
   Genes: WP_044441907.1 or WP_052521241.1

102. Coproporphyrinogen oxidase (O2 required), EC 1.3.3.3
   Coproporphyrinogen III + 2 H+ + O2 → 2 CO2 + 2 H2O + Protoporphyrinogen IX  (cytosol)
   Genes: WP_044443000.1

103. Protoporphyrinogen oxidase (aerobic), EC 1.3.3.4
   1.5 O2 + Protoporphyrinogen IX → 3 H2O + Protoporphyrin  (cytosol)
   Genes: WP_044440341.1 or WP_044440732.1

104. Ferrochelatase, EC 4.99.1.1
   Fe2+ + Protoporphyrin → 2 H+ + Protoheme  (cytosol)
   Genes: WP_044440724.1

105. Glutamate-1-semialdehyde aminotransferase, EC 5.4.3.8
   L-Glutamate 1-semialdehyde ⇌ 5-Amino-4-oxopentanoate  (cytosol)
   Genes: WP_044440710.1 or WP_044442584.1

106. Porphobilinogen synthase, EC 4.2.1.24
   2 5-Amino-4-oxopentanoate → H+ + 2 H2O + Porphobilinogen  (cytosol)
   Genes: WP_044440711.1

107. Hydroxymethylbilane synthase, EC 4.3.1.8
   H2O + 4 Porphobilinogen → Hydroxymethylbilane + 4 Ammonium  (cytosol)
   Genes: WP_044440722.1

108. Uroporphyrinogen-III synthase, EC 4.2.1.75
   Hydroxymethylbilane → H2O + Uroporphyrinogen III  (cytosol)
   Genes: WP_078715480.1

109. Uroporphyrinogen methyltransferase, EC 2.1.1.107
   2 S-Adenosyl-L-methionine + Uroporphyrinogen III → 2 S-Adenosyl-L-homocysteine + Dihydrosirohydrochlorin + H+  (cytosol)
   Genes: WP_044439127.1

110. Sirohydrochlorin dehydrogenase (NAD), EC 1.3.1.76
   Dihydrosirohydrochlorin + NAD+ → H+ + NADH + Sirohydrochlorin  (cytosol)
   Genes: WP_044439127.1

111. Sirohydrochlorin ferrochelatase, EC 4.99.1.4
   Fe2+ + Sirohydrochlorin → 3 H+ + Siroheme  (cytosol)
   Genes: WP_044439127.1

112. SHCHD3
   Dihydrosirohydrochlorin + NAD+ → H+ + NADH + Sirohydrochlorin 2  (cytosol)
   Genes: WP_044439127.1

113. Uroporphyrinogen decarboxylase (uroporphyrinogen III), EC 4.1.1.37
   4 H+ + Uroporphyrinogen III → 4 CO2 + Coproporphyrinogen III  (cytosol)
   Genes: WP_044440734.1

114. Glutamyl-tRNA reductase, EC 1.2.1.70
   L-Glutamyl-tRNA(Glu) + H+ + NADPH → L-Glutamate 1-semialdehyde + NADP+ + TRNA (Glu)  (cytosol)
   Genes: WP_044440736.1

115. Glutamyl-tRNA synthetase, EC 6.1.1.24
   ATP + L-Glutamate + TRNA (Glu) → AMP + L-Glutamyl-tRNA(Glu) + Diphosphate  (cytosol)